TCA cycle II (plants and fungi)

Organism: Theobroma cacao
Source: CocoaCyc enzyme list, placed on PMN pathways by enzyme name (computationally predicted pathway/genome database)

Reaction steps:
1. fumarate + H2O <=> (S)-malate (EC 4.2.1.2; FUMHYDR-RXN)
   enzyme: fumarase C, encoded by Thecc.01G306500
   follows step 9
2. (S)-malate + NAD+ <=> oxaloacetate + NADH + H+ (EC 1.1.1.37; MALATE-DEH-RXN)
   enzyme: malate dehydrogenase, encoded by Thecc.10G088900, Thecc.06G174300, Thecc.10G002100, Thecc.07G104800, Thecc.01G080800, Thecc.03G089000, Thecc.09G101700, Thecc.01G365100, Thecc.01G386900, Thecc.04G255200, Thecc.06G099400, Thecc.09G047400, Thecc.02G035100
3. acetyl-CoA + H2O + oxaloacetate => citrate + coenzyme A + H+ (EC 2.3.3.3, 2.3.3.16, 2.3.3.1; CITSYN-RXN)
   enzyme: citrate synthase, encoded by Thecc.01G158700, Thecc.01G416600
4. citrate <=> cis-aconitate + H2O (EC 4.2.1.3; ACONITATEDEHYDR-RXN)
   enzyme: aconitase, encoded by Thecc.07G035500, Thecc.07G035200, Thecc.07G035600, Thecc.07G038500, Thecc.01G011700, Thecc.02G314600
5. cis-aconitate + H2O <=> D-threo-isocitrate (EC 4.2.1.3; ACONITATEHYDR-RXN)
   enzyme: aconitase, encoded by Thecc.07G035500, Thecc.07G035200, Thecc.07G035600, Thecc.07G038500, Thecc.01G011700, Thecc.02G314600
6. NAD+ + D-threo-isocitrate => 2-oxoglutarate + NADH + CO2 (EC 1.1.1.286, 1.1.1.41; ISOCITRATE-DEHYDROGENASE-NAD+-RXN)
   enzyme: isocitrate dehydrogenase, encoded by Thecc.07G192900, Thecc.02G047200, Thecc.02G045300, Thecc.01G007300, Thecc.05G062500, Thecc.04G000800, Thecc.04G014100
7. 2-oxoglutarate + coenzyme A + NAD+ => succinyl-CoA + CO2 + NADH (EC 1.2.1.105; 2OXOGLUTARATEDEH-RXN)
   no enzyme is linked to this step in the database
8. succinyl-CoA + ADP + phosphate <=> succinate + coenzyme A + ATP (EC 6.2.1.5; SUCCCOASYN-RXN)
   enzyme: succinyl-CoA synthetase, encoded by Thecc.01G253900, Thecc.02G158000
9. an electron-transfer quinone + succinate [in] <=> an electron-transfer quinol + fumarate [in] (EC 1.3.5.1; RXN-14971; location: inner membrane (sensu Gram-negative Bacteria))
   enzyme: succinate dehydrogenase, encoded by Thecc.01G036800, Thecc.08G011300, Thecc.03G005900, Thecc.01G103400, Thecc.01G345800, Thecc.09G268300, Thecc.04G026800

Genes (38): Thecc.01G306500, Thecc.10G088900, Thecc.06G174300, Thecc.10G002100, Thecc.07G104800, Thecc.01G080800, Thecc.03G089000, Thecc.09G101700, Thecc.01G365100, Thecc.01G386900, Thecc.04G255200, Thecc.06G099400, Thecc.09G047400, Thecc.02G035100, Thecc.01G158700, Thecc.01G416600, Thecc.07G035500, Thecc.07G035200, Thecc.07G035600, Thecc.07G038500, Thecc.01G011700, Thecc.02G314600, Thecc.07G192900, Thecc.02G047200, Thecc.02G045300, Thecc.01G007300, Thecc.05G062500, Thecc.04G000800, Thecc.04G014100, Thecc.01G253900, Thecc.02G158000, Thecc.01G036800, Thecc.08G011300, Thecc.03G005900, Thecc.01G103400, Thecc.01G345800, Thecc.09G268300, Thecc.04G026800

Identifier: PWY-5690
Synonyms: TCA cycle -- aerobic respiration; tricarboxylic acid cycle; citric acid cycle; Szent-Gyorgyi-Krebs cycle; Krebs cycle
Pathway class: TCA cycle
Part of: superpathway of cytosolic glycolysis (plants), pyruvate dehydrogenase and TCA cycle
Evidence in the reference record: computational

Summary (from the reference record of this pathway):
One of the main differences between the eukaryotic TCA cycle (described in this pathway) and the prokaryotic TCA cycle I (prokaryotic) is that the later contains an alternative route between (S)-malate and oxaloacetate, catalyzed by the enzyme malate:quinone oxidoreductase (EC 1.1.99.16). That enzyme is found in some bacteria, but is absence from most eukaryotes, in which the reaction is catalyzed only by the mitochondrial malate dehydrogenase (EC 1.1.1.37). Another difference concerns the enzyme isocitrate dehydrogenase. Prokaryotes possess only an isocitrate dehydrogenase (NADP-dependent) form, which supports both respiration via the TCA cycle and glutamate biosynthesis for anabolic reactions. Eukaryotes, on the other hand, have two types of the enzyme - NADP-dependent forms (EC 1.1.1.42) and NAD-dependent forms (EC 1.1.1.41). It has been shown that the NADP-dependent enzymes are involved primarily in glutamate biosynthesis, while the NAD-dependent enzymes are involved in respiration [PMID 2198251].
